Succinyl-CoA degradation in Trichoderma harzianum CBS 226.95

Class: Ketone metabolism. Proteins placed by automatic annotation (unreviewed entries).

Sub-pathway: acetoacetyl-CoA from succinyl-CoA
Step 1 of 1: 3-oxoacid CoA-transferase (EC 2.8.3.5). Genes: M431DRAFT_98136 (A0A2T3ZWU1), M431DRAFT_93330 (A0A2T4A241)
  a 3-oxo acid + succinyl-CoA = a 3-oxoacyl-CoA + succinate [RHEA:24564]
